Dimethylallyl diphosphate biosynthesis in Thalassorhabdomicrobium marinisediminis

Class: Isoprenoid biosynthesis. Proteins placed by automatic annotation (unreviewed entries).

Sub-pathway: dimethylallyl diphosphate from (2E)-4-hydroxy-3-methylbutenyl diphosphate
Step 1 of 1: 4-hydroxy-3-methylbut-2-enyl diphosphate reductase (EC 1.17.7.4). Genes: ispH (DC363_10700, A0A2T7FW14)
  dimethylallyl diphosphate + 2 oxidized [2Fe-2S]-[ferredoxin] + H2O = (2E)-4-hydroxy-3-methylbut-2-enyl diphosphate + 2 reduced [2Fe-2S]-[ferredoxin] + 2 H(+) [RHEA:24825]
  isopentenyl diphosphate + 2 oxidized [2Fe-2S]-[ferredoxin] + H2O = (2E)-4-hydroxy-3-methylbut-2-enyl diphosphate + 2 reduced [2Fe-2S]-[ferredoxin] + 2 H(+) [RHEA:24488]

Sub-pathway: dimethylallyl diphosphate from isopentenyl diphosphate
Step 1 of 1: isopentenyl-diphosphate Delta-isomerase (EC 5.3.3.2). Genes: idi (DC363_03060, A0A2T7FZM8)
  isopentenyl diphosphate = dimethylallyl diphosphate [RHEA:23284]
